Oxidative phosphorylation in Saccharophagus degradans 2-40

Class: Energy metabolism. Proteins placed by automatic annotation (unreviewed entries).

Member: cytochrome-c oxidase (EC 7.1.1.9). Genes: Sde_2422 (Q21HZ7), coxA (Sde_0037, Q21PS8)
  4 Fe(II)-[cytochrome c] + O2 + 8 H(+)(in) = 4 Fe(III)-[cytochrome c] + 2 H2O + 4 H(+)(out) [RHEA:11436]
Other members. Genes: Sde_2419 (Q21I00)
